# Phytohormone action > auxin > perception and signal transduction > transcriptional co-repressor (TPL/TPR)

Organism: Trochodendron aralioides
Source: MapMan bin assignment (PLAZA 5.0)

Genes assigned to this bin (10):
TAR362G0084, TAR365G0494, TAR374G0748, TAR383G0745, TAR383G0842, TAR383G0916, TAR625G0987, TAR626G0227, TAR626G1648, TAR633G1606

Identifier: 11.2.2.3
Parent bin: Phytohormone action > auxin > perception and signal transduction
